Organism: Triticum dicoccoides
Source: MapMan bin assignment (PLAZA 5.0)

Genes assigned to this bin (2):
- LOC119303483 (replication factor C subunit 5)
- LOC119312140 (replication factor C subunit 5)

MapMan bin: Cell cycle organisation > DNA replication > elongation > DNA-tracking platform > PCNA sliding clamp loader complex > component RFC3
Identifier: 13.2.3.4.2.3
Parent bin: Cell cycle organisation > DNA replication > elongation > DNA-tracking platform > PCNA sliding clamp loader complex
